A KEGG organism pathway
Organism: Gloeomargarita lithophora (Prokaryotes > Bacteria > Cyanobacteriota > Gloeomargarita)
Genes are placed on KEGG's reference pathway by orthology. The organism may not use every step.

[Genes]
- GlitD10_2916: glycosyl transferase family protein [K02851; EC 2.7.8.33, 2.7.8.35]

This pathway is O-Antigen repeat unit biosynthesis - Gloeomargarita lithophora.
KEGG pathway glt00542
Class: Metabolism > Glycan biosynthesis and metabolism
